MapMan bin: RNA processing > RNA modification > histidine-tRNA maturation
Species: Triticum dicoccoides
Database: MapMan bin assignment (PLAZA 5.0)
Identifier: 16.5.10
Parent bin: RNA processing > RNA modification
Child terms with annotated genes: RNA processing > RNA modification > histidine-tRNA maturation > histidine-tRNA guanylyltransferase (ICA) (6)

RNA processing > RNA modification > histidine-tRNA maturation > histidine-tRNA guanylyltransferase (ICA) (6):
LOC119267754, LOC119275627, LOC119299358, LOC119307540, TRIDC1BG019120, TRIDC4BG011910
